L-serine biosynthesis in Mangrovimicrobium sediminis

Class: Amino-acid biosynthesis. Proteins placed by automatic annotation (unreviewed entries).

Sub-pathway: L-serine from 3-phospho-D-glycerate
Step 1 of 3: phosphoglycerate dehydrogenase (EC 1.1.1.95); 2-oxoglutarate reductase (EC 1.1.1.399). Genes: E4634_11630 (A0A4Z0M2J5)
  (2R)-3-phosphoglycerate + NAD(+) = 3-phosphooxypyruvate + NADH + H(+) [RHEA:12641]
  (R)-2-hydroxyglutarate + NAD(+) = 2-oxoglutarate + NADH + H(+) [RHEA:49612]
Step 2 of 3: phosphoserine transaminase (EC 2.6.1.52). Genes: serC (E4634_10595, A0A4Z0M1W1)
  O-phospho-L-serine + 2-oxoglutarate = 3-phosphooxypyruvate + L-glutamate [RHEA:14329]
  4-(phosphooxy)-L-threonine + 2-oxoglutarate = (R)-3-hydroxy-2-oxo-4-phosphooxybutanoate + L-glutamate [RHEA:16573]
Step 3 of 3: phosphoserine phosphatase (EC 3.1.3.3). Genes: serB (E4634_13865, A0A4Z0LZJ7)
  O-phospho-L-serine + H2O = L-serine + phosphate [RHEA:21208]
  O-phospho-D-serine + H2O = D-serine + phosphate [RHEA:24873]
